Organism: Vibrio fortis. Proteins placed by automatic annotation (unreviewed entries).

Sub-pathway: sulfite from sulfate
Step 1 of 3: sulfate adenylyltransferase (EC 2.7.7.4). Genes: cysD (VFDL14_13375, A0A066UI12), cysN (VFDL14_13370, A0A066URD0)
  sulfate + ATP + H(+) = adenosine 5'-phosphosulfate + diphosphate [RHEA:18133]
Step 2 of 3: adenylyl-sulfate kinase (EC 2.7.1.25). Genes: cysC (VFDL14_13360, A0A066ULE8)
  adenosine 5'-phosphosulfate + ATP = 3'-phosphoadenylyl sulfate + ADP + H(+) [RHEA:24152]
Step 3 of 3: phosphoadenylyl-sulfate reductase (thioredoxin) (EC 1.8.4.8). Genes: cysH (VFDL14_23070, A0A066UUR5)
  [thioredoxin]-disulfide + sulfite + adenosine 3',5'-bisphosphate + 2 H(+) = [thioredoxin]-dithiol + 3'-phosphoadenylyl sulfate [RHEA:11724]

Sub-pathway: hydrogen sulfide from sulfite (NADPH route)
Step 1 of 1: assimilatory sulfite reductase (NADPH) (EC 1.8.1.2). Genes: VFDL14_09340 (A0A066UHG2), cysI (VFDL14_23075, A0A066UZF4), cysJ (VFDL14_23080, A0A066UZH9)
  hydrogen sulfide + 3 NADP(+) + 3 H2O = sulfite + 3 NADPH + 4 H(+) [RHEA:13801]

Pathway: hydrogen sulfide biosynthesis (sulfur metabolism) in Vibrio fortis.
